Iron-sulfur cluster biosynthesis in Smittium angustum

Class: Cofactor biosynthesis. Proteins placed by automatic annotation (unreviewed entries).

Other members. Genes: BB558_003672 (A0A2U1J5G2)
